Mureine biosynthesis in Salimicrobium jeotgali MJ3

Genome GCF_001685435.2 (Bacilli); 11 of 11 orthologous groups present.

- MurA, UDP-N-acetylglucosamine enolpyruvyl transferase (COG0766; EC 2.5.1.7): AAV35_RS02220 (WP_008590495.1, 428 aa), AAV35_RS02335 (WP_040609438.1, 431 aa)
- MurB, UDP-N-acetylmuramate dehydrogenase (COG0812; 1.3.1.98): AAV35_RS03625 (WP_008587168.1, 304 aa)
- MurC, UDP-N-acetylmuramate-alanine ligase (COG0773; EC 6.3.2.8): AAV35_RS04305 (WP_008590847.1, 435 aa)
- MurD, UDP-N-acetylmuramoylalanine-D-glutamate ligase (COG0771; EC 6.3.2.9): AAV35_RS07540 (WP_008589757.1, 446 aa)
- MurE, UDP-N-acetylmuramyl tripeptide synthase (COG0769; EC 6.3.2.13): AAV35_RS01010 (WP_008588988.1, 496 aa), AAV35_RS07555 (WP_008589749.1, 487 aa)
- MurF, UDP-N-acetylmuramyl pentapeptide synthase (COG0770; EC 6.3.2.10): AAV35_RS07550 (WP_008589753.1, 449 aa)
- Rfe, UDP-N-acetylmuramyl pentapeptide phosphotransferase/UDP-N-acetylglucosamine-1-phosphate transferase (COG0472; EC 2.7.8.13): AAV35_RS03205 (WP_008586991.1, 351 aa), AAV35_RS07545 (WP_008589755.1, 328 aa)
- MurG, UDP-N-acetylglucosamine:LPS N-acetylglucosamine transferase (COG0707; EC 2.4.1.227): AAV35_RS02430 (WP_008590416.1, 157 aa), AAV35_RS09845 (WP_272947628.1, 359 aa)
- MurI, Glutamate racemase (COG0796; EC 5.1.1.3): AAV35_RS04955 (WP_040609187.1, 271 aa)
- DdlA, D-alanine-D-alanine ligase (COG1181; EC 6.3.2.4): AAV35_RS00100 (WP_008590317.1, 366 aa)
- Alr, Alanine racemase (COG0787; EC 5.1.1.1): AAV35_RS11895 (WP_008591058.1, 388 aa)
